L-histidine biosynthesis in Spirosoma terrae

Class: Amino-acid biosynthesis. Proteins placed by automatic annotation (unreviewed entries).

Sub-pathway: L-histidine from 5-phospho-alpha-D-ribose 1-diphosphate
Step 1 of 9: ATP phosphoribosyltransferase (EC 2.4.2.17). Genes: hisG (GK108_09850, A0A6L9L3Q7)
  1-(5-phospho-beta-D-ribosyl)-ATP + diphosphate = 5-phospho-alpha-D-ribose 1-diphosphate + ATP [RHEA:18473]
Step 3 of 9: phosphoribosyl-AMP cyclohydrolase (EC 3.5.4.19); phosphoribosyl-ATP diphosphatase (EC 3.6.1.31). Genes: hisI (GK108_00220, A0A6L9L1L5)
  1-(5-phospho-beta-D-ribosyl)-5'-AMP + H2O = 1-(5-phospho-beta-D-ribosyl)-5-[(5-phospho-beta-D-ribosylamino)methylideneamino]imidazole-4-carboxamide [RHEA:20049]
  1-(5-phospho-beta-D-ribosyl)-ATP + H2O = 1-(5-phospho-beta-D-ribosyl)-5'-AMP + diphosphate + H(+) [RHEA:22828]
Step 4 of 9: 1-(5-phosphoribosyl)-5-[(5-phosphoribosylamino)methylideneamino]imidazole-4-carboxamide isomerase (EC 5.3.1.16). Genes: hisA (GK108_26620, A0A6L9LIH3)
  1-(5-phospho-beta-D-ribosyl)-5-[(5-phospho-beta-D-ribosylamino)methylideneamino]imidazole-4-carboxamide = 5-[(5-phospho-1-deoxy-D-ribulos-1-ylimino)methylamino]-1-(5-phospho-beta-D-ribosyl)imidazole-4-carboxamide [RHEA:15469]
Step 5 of 9: imidazole glycerol-phosphate synthase (EC 4.3.2.10). Genes: hisF (GK108_26610, A0A6L9LD78)
  5-[(5-phospho-1-deoxy-D-ribulos-1-ylimino)methylamino]-1-(5-phospho-beta-D-ribosyl)imidazole-4-carboxamide + L-glutamine = D-erythro-1-(imidazol-4-yl)glycerol 3-phosphate + 5-amino-1-(5-phospho-beta-D-ribosyl)imidazole-4-carboxamide + L-glutamate + H(+) [RHEA:24793]
Step 5 of 9: imidazole glycerol-phosphate synthase (EC 4.3.2.10); glutaminase (EC 3.5.1.2). Genes: hisH (GK108_26625, A0A6L9LNJ7)
  5-[(5-phospho-1-deoxy-D-ribulos-1-ylimino)methylamino]-1-(5-phospho-beta-D-ribosyl)imidazole-4-carboxamide + L-glutamine = D-erythro-1-(imidazol-4-yl)glycerol 3-phosphate + 5-amino-1-(5-phospho-beta-D-ribosyl)imidazole-4-carboxamide + L-glutamate + H(+) [RHEA:24793]
  L-glutamine + H2O = L-glutamate + NH4(+) [RHEA:15889]
Step 6 of 9: imidazoleglycerol-phosphate dehydratase (EC 4.2.1.19); histidinol-phosphatase (EC 3.1.3.15). Genes: hisB (GK108_04760, A0A6L9L0Y7)
  D-erythro-1-(imidazol-4-yl)glycerol 3-phosphate = 3-(imidazol-4-yl)-2-oxopropyl phosphate + H2O [RHEA:11040]
  L-histidinol phosphate + H2O = L-histidinol + phosphate [RHEA:14465]
Step 7 of 9: histidinol-phosphate transaminase (EC 2.6.1.9). Genes: hisC (GK108_09820, A0A6L9L401)
  L-histidinol phosphate + 2-oxoglutarate = 3-(imidazol-4-yl)-2-oxopropyl phosphate + L-glutamate [RHEA:23744]
Step 9 of 9: histidinol dehydrogenase (EC 1.1.1.23). Genes: hisD (GK108_09845, A0A6L9L3H6)
  L-histidinol + 2 NAD(+) + H2O = L-histidine + 2 NADH + 3 H(+) [RHEA:20641]
